Regulon: Pbr005253.2 targets
Species: Pyrus bretschneideri
Database: PlantRegMap
Method: promoter motif matches that lie in conserved elements or pass the FunTFBS conservation filter

Targets with a functional binding site (FunTFBS) (5):
Pbr015275.1, Pbr035692.1, Pbr010914.1, Pbr011370.1, Pbr014219.1

Targets with a motif in a conserved element (26):
Pbr004198.1, Pbr004866.1, Pbr005337.1, Pbr009051.1, Pbr013309.1, Pbr013985.1, Pbr015091.1, Pbr015746.1, Pbr017508.1, Pbr019373.1, Pbr020869.1, Pbr023208.1, Pbr024153.1, Pbr024154.1, Pbr024866.1, Pbr028190.1, Pbr029084.1, Pbr029521.1, Pbr030006.1, Pbr030410.1, Pbr031744.1, Pbr035370.1, Pbr038440.1, Pbr039109.1, Pbr041564.1,
Pbr041891.1
